Streptomycin biosynthesis in Gloeocapsa sp. PCC 7428
Subsystem of Path2Models BMID000000142533, a genome-scale metabolic model of Gloeocapsa sp. PCC 7428. It holds 6 reactions and 12 genes.
The model assigns no subsystems; reactions are grouped by the KEGG pathway of their KEGG reaction, so a group may be only a fragment of its pathway. Arrows are two-way because the pipeline did not curate directions.

1. ATP:D-glucose 6-phosphotransferase (MNXR2720_i), EC 2.7.1.1, 2.7.1.2
   H(+) + beta-D-glucose 6-phosphate(2-) + ADP ⇌ ATP + D-glucopyranose  (intracellular)
   Genes: Glo7428_0808 or Glo7428_4123
   KEGG R00299

2. 1D-myo-Inositol 3-phosphate phosphohydrolase (MNXR3546_i), EC 3.1.3.25
   H2O + 1D-myo-inositol 3-phosphate(2-) ⇌ myo-inositol + phosphate  (intracellular)
   Genes: Glo7428_2253 or Glo7428_3855
   KEGG R01187

3. dTDP-6-deoxy-L-talose:NADP+ 4-oxidoreductase (MNXR19172_i), EC 1.1.1.133, 1.1.1.134
   H(+) + dTDP-4-dehydro-6-deoxy-L-mannose(2-) + NADPH ⇌ NADP(+) + dTDP-6-deoxy-beta-L-mannose  (intracellular)
   Genes: Glo7428_3002 or Glo7428_4162
   KEGG R02776, R02777

4. dTDP-4-dehydro-6-deoxy-D-glucose 3,5-epimerase (MNXR20325_i), EC 5.1.3.13
   dTDP-4-dehydro-6-deoxy-L-mannose(2-) ⇌ dTDP-4-dehydro-6-deoxy-alpha-D-glucose  (intracellular)
   Genes: Glo7428_1332 or Glo7428_2880 or Glo7428_4163
   KEGG R06514

5. dTDPglucose 4,6-hydro-lyase (MNXR5009_i), EC 4.2.1.46
   H2O + dTDP-4-dehydro-6-deoxy-alpha-D-glucose ⇌ dTDP-alpha-D-glucose  (intracellular)
   Genes: Glo7428_3378 or Glo7428_3993
   KEGG R06513

6. dTTP:alpha-D-glucose-1-phosphate thymidylyltransferase (MNXR31449_i), EC 2.7.7.24, 2.7.7.33
   H(+) + diphosphate(3-) + dTDP-alpha-D-glucose ⇌ H(+) + dTTP(3-) + alpha-D-glucose 1-phosphate(2-)  (intracellular)
   Genes: Glo7428_4161
   KEGG R02328

Genes: Glo7428_0808, Glo7428_4123, Glo7428_2253, Glo7428_3855, Glo7428_3002, Glo7428_4162, Glo7428_1332, Glo7428_2880, Glo7428_4163, Glo7428_3378, Glo7428_3993, Glo7428_4161